One subsystem of EMBL GEMs Mycobacterium neoaurum VKM Ac 1815D, a genome-scale metabolic model of Mycobacterium neoaurum VKM Ac 1815D: 14 reactions and 20 genes.
The model file names no subsystems; reactions are grouped by the subsystem or pathway that their identifiers have in BiGG, VMH, KEGG or MetaCyc, so a group may be only a fragment of its pathway.

- CoA + S Succinyldihydrolipoamide => Succinyl-CoA + Dihydrolipoamide in the cytosol. Oxoglutarate dehydrogenase (dihydrolipoamide S-succinyltransferase) (EC 2.3.1.61), encoded by sucB.
- ATP + CoA + Succinate <=> ADP + Phosphate + Succinyl-CoA in the cytosol. Succinyl-CoA synthetase (ADP-forming) (EC 6.2.1.5), encoded by sucC and sucD.
- 2-Demethylmenaquinol 8 + Fumarate => 2-Demethylmenaquinone 8 + Succinate in the cytosol. Fumarate reductase (EC 1.3.99.1), encoded by (sdhC and MyAD_RS07805 and sdhA and MyAD_RS07795) or (sdhC and MyAD_RS07805 and sdhA and MyAD_RS03030) or (sdhC and MyAD_RS07805 and sdhA and MyAD_RS03025).
- Fumarate + H2O <=> L-Malate in the cytosol. Fumarase (EC 4.2.1.2), encoded by MyAD_RS21025.
- L-Malate + NAD+ <=> H+ + NADH + Oxaloacetate in the cytosol. Malate dehydrogenase (EC 1.1.1.37), encoded by MyAD_RS15370.
- Acetyl-CoA + H2O + Oxaloacetate => Citrate + CoA + H+ in the cytosol. Citrate synthase (EC 2.3.3.3), encoded by MyAD_RS22635 or MyAD_RS22615 or MyAD_RS03835.
- Citrate <=> Isocitrate in the cytosol. Aconitase (EC 4.2.1.3), encoded by WP_031601476.1.
- Isocitrate + NADP+ <=> 2-Oxoglutarate + CO2 + NADPH in the cytosol. Isocitrate dehydrogenase (NADP) (EC 1.1.1.42), encoded by MyAD_RS07705.
- 2-Oxoglutarate + H+ => CO2 + Succinic semialdehyde in the cytosol. 2 oxoglutarate decarboxylase (EC 4.1.1.71), encoded by WP_023986118.1.
- Citrate => Acetate + Oxaloacetate in the cytosol. Citrate lyase (EC 4.1.3.6), encoded by MyAD_RS19330.
- L-Malate + Ubiquinone-8 => Oxaloacetate + Ubiquinol-8 in the cytosol. Malate dehydrogenase (ubiquinone 8 as acceptor), encoded by WP_023985608.1.
- L-Malate + Menaquinone 8 => Menaquinol 8 + Oxaloacetate in the cytosol. Malate dehydrogenase (menaquinone 8 as acceptor), encoded by WP_023985608.1.
- Fumarate + Menaquinol 8 => Menaquinone 8 + Succinate in the cytosol. Fumarate reductase, encoded by (sdhC and MyAD_RS07805 and sdhA and MyAD_RS07795) or (sdhC and MyAD_RS07805 and sdhA and MyAD_RS03030) or (sdhC and MyAD_RS07805 and sdhA and MyAD_RS03025).
- FADH2 + Fumarate => FAD + Succinate in the cytosol. Succinate dehydrogenase (EC 1.3.5.1), encoded by MyAD_RS07675 or (sdhC and MyAD_RS07805 and sdhA and MyAD_RS07795) or (sdhC and MyAD_RS07805 and sdhA and MyAD_RS03030) or (sdhC and MyAD_RS07805 and sdhA and MyAD_RS03025).

Genes: WP_031601476.1, sucB, MyAD_RS19330, MyAD_RS22635, MyAD_RS22615, MyAD_RS03835, sdhC, MyAD_RS07805, sdhA, MyAD_RS07795, MyAD_RS03030, MyAD_RS03025, MyAD_RS21025, MyAD_RS07705, MyAD_RS15370, WP_023985608.1, WP_023986118.1, MyAD_RS07675, sucC, sucD

Subsystem: Citric Acid Cycle